# Acarbose and validamycin biosynthesis - Coprobacter fastidiosus
KEGG pathway cfas00525
Organism: Coprobacter fastidiosus (Prokaryotes > Bacteria > Bacteroidota > Coprobacter)
The steps and any description are KEGG's general ones. This genome's genes are matched to them by orthology.
Class: Metabolism > Biosynthesis of other secondary metabolites

Reactions
D-Glucose 1-phosphate => dTDP-glucose. dTTP + D-Glucose 1-phosphate <=> Diphosphate + dTDP-glucose (R02328, EC 2.7.7.24). Catalysed by glucose-1-phosphate thymidylyltransferase: rfbA_1 (Cfast33896_04770), rfbA_2 (Cfast33896_09700).
dTDP-glucose => dTDP-4-oxo-6-deoxy-D-glucose. dTDP-glucose <=> dTDP-4-oxo-6-deoxy-D-glucose + H2O (R06513, EC 4.2.1.46). Catalysed by dTDP-glucose 4,6-dehydratase: rfbB (Cfast33896_04740), Cfast33896_09710.
